Leukotriene B4 biosynthesis in Ornithorhynchus anatinus

Class: Lipid metabolism. Proteins placed by automatic annotation (unreviewed entries).

Member: leukotriene-A4 hydrolase (EC 3.3.2.6). Genes: LTA4H (F6R1F3)
  leukotriene A4 + H2O = leukotriene B4 [RHEA:22324]
